Organism: Eubacterium coprostanoligenes. Proteins placed by automatic annotation (unreviewed entries).

Sub-pathway: AMP from IMP
Step 1 of 2: adenylosuccinate synthase (EC 6.3.4.4). Genes: purA (SAMN02745114_01176, A0A1T4M841)
  IMP + L-aspartate + GTP = N(6)-(1,2-dicarboxyethyl)-AMP + GDP + phosphate + 2 H(+) [RHEA:15753]
Step 2 of 2: adenylosuccinate lyase (EC 4.3.2.2). Genes: SAMN02745114_00266 (A0A1T4K310)
  N(6)-(1,2-dicarboxyethyl)-AMP = fumarate + AMP [RHEA:16853]
  (2S)-2-[5-amino-1-(5-phospho-beta-D-ribosyl)imidazole-4-carboxamido]succinate = 5-amino-1-(5-phospho-beta-D-ribosyl)imidazole-4-carboxamide + fumarate [RHEA:23920]

Pathway: AMP biosynthesis via de novo pathway (purine metabolism) in Eubacterium coprostanoligenes.
